# Endocytosis - Pocillopora damicornis (lace coral)
KEGG pathway pdam04144
Organism: Pocillopora damicornis (lace coral) (Eukaryotes > Animals > other Eumetazoa > Cnidarians)
Derived from the reference map by orthology, which does not show that the pathway is active here.
Class: Cellular Processes > Transport and catabolism

Endocytosis is a mechanism for cells to remove ligands, nutrients, and plasma membrane (PM) proteins, and lipids from the cell surface, bringing them into the cell interior. Transmembrane proteins entering through clathrin-dependent endocytosis (CDE) have sequences in their cytoplasmic domains that bind to the APs (adaptor-related protein complexes) and enable their rapid removal from the PM. In addition to APs and clathrin, there are numerous accessory proteins including dynamin. Depending on the various proteins that enter the endosome membrane, these cargoes are sorted to distinct destinations. Some cargoes, such as nutrient receptors, are recycled back to the PM. Ubiquitylated membrane proteins, such as activated growth-factor receptors, are sorted into intraluminal vesicles and eventually end up in the lysosome lumen via multivesicular endosomes (MVEs). There are distinct mechanisms of clathrin-independent endocytosis (CIE) depending upon the cargo and the cell type.

Interactions and regulation (reference wiring, genes placed by orthology)
  113673055 [TGFBR1] phosphorylates 113667438 [SMAD3].
  The complex of 113667321 [SH3GL]/113670456 [SH3GLB2] + 113686100 [CBL] binds 113683455 [PDGFRA] group (113683455 [PDGFRA], 113670426 [FGFR2], 113680240 [FGFR2], 113680241 [FGFR2], 113680746 [FGFR2], 113676479 [FGFR2], 113675501 [FGFR2]).
  The complex of 113677049 [EPN] + 113682933 [EPS15] binds 113683455 [PDGFRA] group.
  113686100 [CBL] group (113686100 [CBL], 113667324 [NEDD4], 113684063 [MDM2], 113665282 [MDM2], 113665766 [TRAF6], 113665768 [TRAF6], 113679218 [TRAF6], 113685897 [TRAF6], 113682775 [RNF41], 113664694 [WWP1]) ubiquitinates 113683455 [PDGFRA] group.
  113677342 [EHD3] binds 113684825 [RBSN]/113676219 [RBSN]/113676336 [RBSN].
  113683502 [VPS45] binds 113684825 [RBSN]/113676219 [RBSN]/113676336 [RBSN].
  113668520 [CHMP5] binds 113685330 [VPS4]/113679314 [VPS4].
  113685330 [VPS4]/113679314 [VPS4] binds 113671546 [VTA1].
  113664857 [CHMP7] binds 113679221 [CHMP4A_B]/113677080 [CHMP4A_B].
  113679221 [CHMP4A_B]/113677080 [CHMP4A_B] binds 113664735 [PDCD6IP].
  113665913 [CHMP1]/113668879 [CHMP1] binds the complex of 113685330 [VPS4]/113679314 [VPS4] + 113671546 [VTA1] and 113671554 [CHMP2A]/113678916 [CHMP2B].
  113683923 [HGS] binds 113674352 [STAM].
  113673833 [FAM125] binds 113664735 [PDCD6IP].

Genes
  113666854: ADP-ribosylation factor 6 [K07941]
  113666855: ADP-ribosylation factor 6 [K07941]
  113685063: phosphatidylinositol 4-phosphate 5-kinase type-1 alpha-like isoform X1 [K00889; EC 2.7.1.68]
  113681466: phospholipase D1-like [K01115; EC 3.1.4.4]
  113673825: dynamin-1-like [K01528; EC 3.6.5.5]
  113683792: clathrin light chain B-like isoform X1 [K04644]
  113666238: clathrin heavy chain 1-like [K04646]
  113675450: AP-2 complex subunit alpha-2-like [K11824]
  113678756: AP-2 complex subunit mu [K11826]
  113673061: AP-2 complex subunit sigma [K11827]
  113673055: TGF-beta receptor type-1-like [K04674; EC 2.7.11.30]
  113683467: uncharacterized protein LOC113683467 [K04679]
  113671713: zinc finger FYVE domain-containing protein 9-like [K04679]
  113667438: mothers against decapentaplegic homolog 3-like [K23605]
  113683455: uncharacterized protein LOC113683455 [K04363; EC 2.7.10.1]
  113670426: fibroblast growth factor receptor 2-like isoform X1 [K05093; EC 2.7.10.1]
  113680240: fibroblast growth factor receptor 3-like [K05093; EC 2.7.10.1]
  113680241: fibroblast growth factor receptor 3-like isoform X1 [K05093; EC 2.7.10.1]
  113680746: vascular endothelial growth factor receptor 2-like [K05093; EC 2.7.10.1]
  113676479: fibroblast growth factor receptor 4-like isoform X1 [K05093; EC 2.7.10.1]
  113675501: fibroblast growth factor receptor 4-like isoform X1 [K05093; EC 2.7.10.1]
  113686100: E3 ubiquitin-protein ligase CBL-B-B-like [K04707; EC 2.3.2.27]
  113667321: endophilin-A2-like [K11247]
  113670456: endophilin-B1-like isoform X1 [K21269]
  113675865: myc box-dependent-interacting protein 1-like [K12562]
  113677049: epsin-2-like [K12471]
  113682933: epidermal growth factor receptor substrate 15-like 1 [K12472]
  113676503: spartin-like [K19366]
  113667324: E3 ubiquitin-protein ligase NEDD4-like [K10591; EC 2.3.2.26]
  113684063: E3 ubiquitin-protein ligase Mdm2-like [K06643; EC 2.3.2.27]
  113665282: uncharacterized protein LOC113665282 [K06643; EC 2.3.2.27]
  113665766: TNF receptor-associated factor 5-like [K03175; EC 2.3.2.27]
  113665768: TNF receptor-associated factor 6-like isoform X1 [K03175; EC 2.3.2.27]
  113679218: TNF receptor-associated factor 6-like [K03175; EC 2.3.2.27]
  113685897: TNF receptor-associated factor 6-like isoform X1 [K03175; EC 2.3.2.27]
  113682775: E3 ubiquitin-protein ligase NRDP1-like [K11981; EC 2.3.2.27]
  113664694: NEDD4-like E3 ubiquitin-protein ligase WWP1 [K05633; EC 2.3.2.26]
  113684903: uncharacterized protein LOC113684903 [K12474]
  113686335: uncharacterized protein LOC113686335 [K12474]
  113686345: low density lipoprotein receptor adapter protein 1-like [K12474]
  113678935: low density lipoprotein receptor adapter protein 1-like [K12474]
  113685521: low density lipoprotein receptor adapter protein 1-like [K12474]
  113665428: uncharacterized protein LOC113665428 [K12474]
  113685230: uncharacterized protein LOC113685230 [K12474]
  113686338: uncharacterized protein LOC113686338 [K12474]
  113682715: cyclin-dependent kinase 12-like [K12475]
  113665499: beta-adrenergic receptor kinase 2-like isoform X1 [K00910; EC 2.7.11.15]
  113682745: LOW QUALITY PROTEIN: G protein-coupled receptor kinase 5-like [K08291; EC 2.7.11.16]
  113668789: arrestin red cell-like [K04439]
  113684253: neural Wiskott-Aldrich syndrome protein-like [K23612]
  113677468: actin-related protein 2-B [K17260]
  113665791: actin-related protein 3 [K18584]
  113678583: actin-related protein 2/3 complex subunit 1A-A-like [K05757]
  113685715: probable actin-related protein 2/3 complex subunit 2 [K05758]
  113673791: actin-related protein 2/3 complex subunit 3-like [K05756]
  113682721: actin-related protein 2/3 complex subunit 4 [K05755]
  113681676: actin-related protein 2/3 complex subunit 5-A-like [K05754]
  113684243: WAS/WASL-interacting protein family member 1-like [K19475]
  113671487: heat shock cognate 71 kDa protein-like [K03283]
  113667449: heat shock 70 kDa protein 1-like [K03283]
  113665715: heat shock protein 70 A1-like [K03283]
  113679819: heat shock cognate 71 kDa protein-like [K03283]
  113676626: WASH complex subunit 4-like [K18465]
  113686812: WASH complex subunit 5-like [K18464]
  113676185: WASH complex subunit 2-like [K18462]
  113664402: WASH complex subunit 1-like [K18461]
  113673463: WASH complex subunit 3-like [K18463]
  113671051: F-actin-capping protein subunit alpha-2-like [K10364]
  113682508: F-actin-capping protein subunit beta isoforms 1 and 2-like [K10365]
  113684367: vacuolar protein sorting-associated protein 29-like [K18467]
  113680732: vacuolar protein sorting-associated protein 26B-like [K18466]
  113675620: vacuolar protein sorting-associated protein 35-like [K18468]
  113671790: sorting nexin-3-like [K17918]
  113672535: ubiquitin carboxyl-terminal hydrolase 8-like [K11839; EC 3.4.19.12]
  113684331: STAM-binding protein-like isoform X1 [K11866; EC 3.4.19.12]
  113685608: ras-related protein rab7 isoform X1 [K07897; EC 3.6.5.2]
  113683923: hepatocyte growth factor-regulated tyrosine kinase substrate-like isoform X1 [K12182]
  113674352: signal transducing adapter molecule 1-like [K04705]
  113677805: tumor susceptibility gene 101 protein-like [K12183]
  113668979: tumor susceptibility gene 101 protein-like [K12183]
  113673833: multivesicular body subunit 12B-like [K12186]
  113669192: vacuolar protein sorting-associated protein 28 homolog [K12184]
  113667427: vacuolar protein sorting-associated protein 37C-like [K12185]
  113674162: vacuolar protein sorting-associated protein 37A-like isoform X1 [K12185]
  113675891: vacuolar-sorting protein SNF8-like [K12188]
  113684793: vacuolar protein-sorting-associated protein 36-like [K12190]
  113686956: vacuolar protein-sorting-associated protein 25-like [K12189]
  113666074: charged multivesicular body protein 6-A-like [K12195]
  113679221: charged multivesicular body protein 4b-like [K12194]
  113677080: charged multivesicular body protein 4b-like [K12194]
  113669692: charged multivesicular body protein 3-like [K12193]
  113671554: charged multivesicular body protein 2a-like [K12191]
  113678916: charged multivesicular body protein 2b-like [K12192]
  113664857: charged multivesicular body protein 7-like [K15053]
  113685330: vacuolar protein sorting-associated protein 4B-like isoform X1 [K12196]
  113679314: vacuolar protein sorting-associated protein 4B-like [K12196]
  113671546: vacuolar protein sorting-associated protein VTA1 homolog [K12199]
  113665913: charged multivesicular body protein 1b-like isoform X1 [K12197]
  113668879: charged multivesicular body protein 1a-like [K12197]
  113668520: charged multivesicular body protein 5-like [K12198]
  113678084: IST1 homolog isoform X1 [K19476]
  113664735: programmed cell death 6-interacting protein-like [K12200]
  113683519: maspardin-like [K19367]
  113668641: cation-independent mannose-6-phosphate receptor-like [K06564]
  113686695: sorting nexin-2-like [K17917]
  113678785: sorting nexin-6-like [K17920]
  113682140: GTP-binding protein RHO1-like isoform X1 [K04513]
  113672514: ras-like GTP-binding protein RHO [K04513]
  113672516: ras-like GTP-binding protein RHO [K04513]
  113672533: ras-like GTP-binding protein RHO [K04513]
  113684254: riboflavin-binding protein-like [K13649]
  113681849: folate receptor beta-like [K13649]
  113670846: riboflavin-binding protein-like isoform X1 [K13649]
  113680692: riboflavin-binding protein-like [K13649]
  113680703: riboflavin-binding protein-like [K13649]
  113686194: riboflavin-binding protein-like [K13649]
  113681144: caveolin-3-like [K06278]
  113664718: caveolin-1-like [K06278]
  113684757: caveolin-1-like [K06278]
  113677342: EH domain-containing protein 3-like [K12476]
  113683130: early endosome antigen 1-like [K12478]
  113679723: ras-related protein Rab-5B-like [K07888]
  113665183: rab GTPase-binding effector protein 1-like [K12480]
  113684825: rabenosyn-5-like [K12481]
  113676219: uncharacterized protein LOC113676219 [K12481]
  113676336: vacuolar segregation protein pep7-like [K12481]
  113666423: RUN and FYVE domain-containing protein 2-like [K12482]
  113683502: vacuolar protein sorting-associated protein 45-like [K12479]
  113675884: sorting nexin-4-like [K17919]
  113666186: ras-related protein Rab-22A-like [K07891]
  113672686: ras-related protein Rab-10-like [K07903]
  113664233: ras-related protein Rab-10-like [K07903]
  113681511: ras-related protein Rab-10-like isoform X1 [K07903]
  113681531: ras-related protein Rab-10-like [K07903]
  113681532: ras-related protein Rab-10-like [K07903]
  113668099: ras-related protein Rab-8A-like [K07901]
  113668275: ras-related protein Rab-13-like [K07901]
  113668287: ras-like GTP-binding protein RYL1 [K07901]
  113684606: ras-related protein SEC4-like [K07901]
  113669503: ras-related protein Rab-35-like [K07876]
  113668102: ras-related protein Rab-11A-like [K07904]
  113681832: ras-related protein Rab2BV-like [K07904]
  113680107: protrudin-like [K19368]
  113684553: kinesin heavy chain-like isoform X1 [K10396; EC 5.6.1.3]
  113686380: rab11 family-interacting protein 4-like [K12485]
  113673019: partitioning defective 3 homolog isoform X1 [K04237]
  113685359: partitioning defective 6 homolog gamma-like [K06093]
  113682586: protein kinase C iota type-like isoform X1 [K06069; EC 2.7.11.13]
  113666114: cell division control protein 42 homolog [K04393]
  113666115: cell division control protein 42 homolog [K04393]
  113685112: stromal membrane-associated protein 1-like isoform X1 [K12486]
  113669396: arf-GAP with SH3 domain, ANK repeat and PH domain-containing protein 2-like [K12488]
  113682445: arf-GAP with coiled-coil, ANK repeat and PH domain-containing protein 3-like [K12489]
  113670674: arf-GAP with Rho-GAP domain, ANK repeat and PH domain-containing protein 1-like [K18439]
  113672327: arf-GAP with GTPase, ANK repeat and PH domain-containing protein 1-like [K12491]
  113681529: ADP-ribosylation factor GTPase-activating protein 1-like [K12492]
  113683082: ADP-ribosylation factor GTPase-activating protein 3-like [K12493]
  113684329: PH and SEC7 domain-containing protein 1-like isoform X1 [K12494]
  113683140: IQ motif and SEC7 domain-containing protein 1-like isoform X1 [K12495]
  113666260: cytohesin-1-like [K18441]
  113678675: Golgi-specific brefeldin A-resistance guanine nucleotide exchange factor 1-like [K18443]
  113670174: ADP-ribosylation factor-like protein 13A [K07937]
  113671292: ADP-ribosylation factor-like [K07937]
  113671743: ADP-ribosylation factor 3-like [K07938]
  113685554: ADP-ribosylation factor 4 [K07939]

Compounds on the reference map, across all species
GDP; GTP; 1-Phosphatidyl-1D-myo-inositol 3-phosphate; 1-Phosphatidyl-D-myo-inositol 4,5-bisphosphate; Phosphatidylinositol-3,4,5-trisphosphate; 1-Phosphatidyl-1D-myo-inositol 3,5-bisphosphate

Related pathways
  Phosphatidylinositol signaling system; SNARE interactions in vesicular transport; Lysosome; TGF-beta signaling pathway
